Organism: Mesonia algae. Proteins placed by automatic annotation (unreviewed entries).

Sub-pathway: 5-aminolevulinate from L-glutamyl-tRNA(Glu)
Step 1 of 2: glutamyl-tRNA reductase (EC 1.2.1.70). Genes: hemA (LX95_00400, A0A2W7K906)
  (S)-4-amino-5-oxopentanoate + tRNA(Glu) + NADP(+) = L-glutamyl-tRNA(Glu) + NADPH + H(+) [RHEA:12344]
Step 2 of 2: glutamate-1-semialdehyde 2,1-aminomutase (EC 5.4.3.8). Genes: hemL (LX95_01171, A0A2W7IS61)
  (S)-4-amino-5-oxopentanoate = 5-aminolevulinate [RHEA:14265]

Sub-pathway: coproporphyrinogen-III from 5-aminolevulinate
Step 1 of 4: porphobilinogen synthase (EC 4.2.1.24). Genes: LX95_00409 (A0A2W7ICD5)
  2 5-aminolevulinate = porphobilinogen + 2 H2O + H(+) [RHEA:24064]
Step 4 of 4: uroporphyrinogen decarboxylase (EC 4.1.1.37). Genes: hemE (LX95_00405, A0A2W7IG25)
  uroporphyrinogen III + 4 H(+) = coproporphyrinogen III + 4 CO2 [RHEA:19865]

Sub-pathway: protoporphyrinogen-IX from coproporphyrinogen-III (AdoMet route)
Step 1 of 1: coproporphyrinogen dehydrogenase (EC 1.3.98.3). Genes: LX95_01510 (A0A2W7IM79)
  coproporphyrinogen III + 2 S-adenosyl-L-methionine = protoporphyrinogen IX + 2 5'-deoxyadenosine + 2 L-methionine + 2 CO2 [RHEA:15425]

Sub-pathway: protoporphyrin-IX from protoporphyrinogen-IX
Step 1 of 1. Genes: LX95_00396 (A0A2W7IAY1)
  protoporphyrinogen IX + 3 A = protoporphyrin IX + 3 AH2 [RHEA:62000]

Pathway: protoporphyrin-IX biosynthesis (porphyrin-containing compound metabolism) in Mesonia algae.
